Flavobacterium_frigidarium_A8_bc54__testmultiplegenomes.RAST.fbamodel (TheMEMOLab/SalmonMicrobialGenomeAtlas_SMGA): genome-scale metabolic model of Flavobacterium frigidarium
File Flavobacterium_frigidarium_A8_bc54__testmultiplegenomes.RAST.fbamodel.sbml in the GitHub repository TheMEMOLab/SalmonMicrobialGenomeAtlas_SMGA.

The model has 1208 reactions, 1199 metabolites and 1073 genes. Metabolites by compartment: cytosol_0 1013, extracellular_0 186.
The model file names no subsystems; reactions are grouped by the subsystem or pathway that their identifiers have in BiGG, VMH, KEGG or MetaCyc, so a group may be only a fragment of its pathway.

Subsystems (reactions, genes):
- Reactions with no subsystem: 306, 307
- Transport: 104, 106
- Exchange and demand reactions: 95, 0
- Purine metabolism: 64, 61
- Pyrimidine metabolism: 54, 44
- Fatty acid biosynthesis: 34, 28
- Glycine, serine and threonine metabolism: 20, 39
- Porphyrin and chlorophyll metabolism: 20, 14
- Valine, leucine and isoleucine degradation: 19, 26
- Arginine and proline metabolism: 19, 25
- Glycolysis / Gluconeogenesis: 18, 45
- Fatty acid elongation: 18, 11
- Phenylalanine, tyrosine and tryptophan biosynthesis: 18, 23
- Lipopolysaccharide biosynthesis: 18, 18
- Cysteine and methionine metabolism: 17, 30
- Alanine, aspartate and glutamate metabolism: 17, 52
- Ubiquinone and other terpenoid-quinone biosynthesis: 16, 20
- Folate biosynthesis: 15, 25
- Histidine metabolism: 15, 21
- Pantothenate and CoA biosynthesis: 14, 14
- Lysine biosynthesis: 13, 12
- Citrate cycle (TCA cycle): 12, 20
- Valine, leucine and isoleucine biosynthesis: 12, 24
- Fatty Acid Degradation: 11, 16
- Pentose phosphate pathway: 11, 17
- Nicotinate and nicotinamide metabolism: 10, 16
- Terpenoid backbone biosynthesis: 10, 9
- Riboflavin metabolism: 9, 7
- Galactose metabolism: 9, 12
- Thiamine metabolism: 9, 11
- Phenylalanine metabolism: 8, 22
- Vitamin B6 metabolism: 8, 9
- One carbon pool by folate: 8, 8
- Amino sugar and nucleotide sugar metabolism: 8, 7
- biotin biosynthesis I: 8, 14
- Fructose and mannose metabolism: 7, 10
- Tryptophan metabolism: 7, 5
- Starch and sucrose metabolism: 7, 22
- Propanoate metabolism: 6, 14
- Glyoxylate and dicarboxylate metabolism: 6, 13
- Peptidoglycan biosynthesis: 6, 6
- molybdenum cofactor biosynthesis: 6, 7
- Pyruvate metabolism: 5, 7
- Glycerophospholipid metabolism: 5, 8
- Biotin metabolism: 5, 6
- Methane metabolism: 4, 5
- Nitrogen metabolism: 4, 9
- Streptomycin biosynthesis: 4, 5
- Pentose and glucuronate interconversions: 4, 9
- Carotenoid biosynthesis: 4, 4
- Lysine degradation: 3, 4
- Glycerolipid metabolism: 3, 9
- superpathway of chorismate metabolism: 3, 7
- D-Glutamine and D-glutamate metabolism: 3, 3
- Glutathione metabolism: 3, 7
- Benzoate degradation: 2, 7
- Taurine and hypotaurine metabolism: 2, 2
- Carbon fixation in photosynthetic organisms: 2, 7
- Butanoate metabolism: 2, 4
- aerobic respiration I (cytochrome c): 2, 13
- Tyrosine metabolism: 2, 4
- Aminobenzoate degradation: 2, 5
- adenosylcobalamin biosynthesis II (aerobic): 2, 3
- D-Alanine metabolism: 2, 5
- Synthesis and degradation of ketone bodies: 2, 5
- long-chain fatty acid activation: 2, 2
- beta-Alanine metabolism: 2, 4
- thiazole biosynthesis II (aerobic bacteria): 2, 3
- bis(guanylyl molybdenum cofactor) biosynthesis: 2, 1
- Lipid A-core biosynthesis (E. coli K-12): 2, 0
- (aminomethyl)phosphonate degradation: 1, 2
- glycerol degradation I: 1, 1
- Carbon fixation pathways in prokaryotes: 1, 1
- superoxide radicals degradation: 1, 3
- TCA cycle VII (acetate-producers): 1, 1
- ATP biosynthesis: 1, 10
- superpathway of methylglyoxal degradation: 1, 1
- pyruvate to cytochrome bo oxidase electron transfer: 1, 3
- sedoheptulose bisphosphate bypass: 1, 2
- methanogenesis from H2 and CO2: 1, 1
- Biosynthesis of siderophore group nonribosomal peptides: 1, 2
- superpathway of (Kdo)2-lipid A biosynthesis: 1, 1
- Cyanoamino acid metabolism: 1, 2
- L-lysine biosynthesis I: 1, 2
- rubber biosynthesis: 1, 1
- Geraniol degradation: 1, 2
- vancomycin resistance I: 1, 1
- Sulfur metabolism: 1, 5
- phenylmercury acetate degradation: 1, 3
- Caprolactam degradation: 1, 2
- Styrene degradation: 1, 1
- trehalose biosynthesis I: 1, 2
- Flavonoid biosynthesis: 1, 3
- superpathway of histidine, purine, and pyrimidine biosynthesis: 1, 1
- 9-decynoate biosynthesis: 1, 2
- muropeptide degradation: 1, 1
- beta-alanine biosynthesis II: 1, 1
- thiamine diphosphate biosynthesis I (E. coli): 1, 1
- L-lysine degradation VII: 1, 0
- cytidylyl molybdenum cofactor biosynthesis: 1, 1
- biotin biosynthesis II: 1, 2
- thiazole biosynthesis I (facultative anaerobic bacteria): 1, 1
- guanylyl molybdenum cofactor biosynthesis: 1, 1
- pyruvate fermentation to acetate and lactate I: 1, 5
- lipoate biosynthesis and incorporation III (Bacillus): 1, 1
- iron reduction and absorption: 1, 0

Biomass reaction GramNegativeBiomass auto biomass: 0.179456 L-Serine + 0.352233 L-Valine + 0.00280616 Ca2+ + 0.00280616 CoA + 0.0250106 core oligosaccharide lipid A + 0.0472019 L-Tryptophan + 0.00280616 TPP + 0.154519 L-Phenylalanine + 0.00280616 Menaquinone 8 + 0.00280616 fe3 + 0.00280616 NADP + 0.219088 L-Glutamine + 0.0311453 Stearoylcardiolipin (B. subtilis) + 0.127801 L-Methionine + 0.0792636 L-Histidine + 0.00280616 Zn2+ + 0.00280616 2-Demethylmenaquinone 8 + 0.0250106 Peptidoglycan polymer (n subunits) + 40.1102 ATP + 0.00280616 Mn2+ + 0.200831 L-Asparagine + 0.246697 L-Arginine + 0.211073 L-Threonine + 0.0841036 CTP + 0.0908319 UTP + 0.00280616 Cl- + 0.0210546 dATP + 0.00280616 Pyridoxal phosphate + 0.0311453 phosphatidylethanolamine dioctadecanoyl + 0.00280616 Spermidine + 0.200831 L-Aspartate + 0.0761465 L-Cysteine + 0.00280616 Heme + 0.00280616 S-Adenosyl-L-methionine + 0.0250106 Bactoprenyl diphosphate + 0.00280616 K+ + 35.5403 H2O + 0.00280616 ACP + Protein biosynthesis + 0.010992 dCTP + 0.00280616 Ubiquinone-8 + 0.285438 L-Lysine + 0.00280616 Tetrahydrofolate + 0.00280616 Sulfate + 0.00280616 Mg + 0.00280616 Calomide + 0.0210546 TTP + 0.00280616 Putrescine + 0.010992 dGTP + 0.50987 Glycine + 0.00280616 NAD + 0.00280616 Riboflavin + 0.219088 L-Glutamate + DNA replication + 0.120677 L-Tyrosine + 0.00280616 Fe2+ + 0.00280616 Siroheme + 0.375389 L-Leucine + 0.241799 L-Isoleucine + 0.00280616 GSH + 0.00280616 FAD + 0.00280616 Cu2+ + 0.00280616 5-Methyltetrahydrofolate + RNA transcription + 0.00280616 BIOT + 0.427934 L-Alanine + 0.00280616 Co2+ + 0.0311453 Phosphatidylglycerol dioctadecanoyl + 0.00280616 10-Formyltetrahydrofolate + 0.00280616 UDP-N-acetylglucosamine + 0.135407 GTP + 0.00280616 FMN + 0.184355 L-Proline => 0.00280616 apo-ACP + 0.484611 PPi + 0.00280616 Cobinamide + 40 H+ + 0.00280616 Dimethylbenzimidazole + Biomass + 40 ADP + 0.0250106 Peptidoglycan polymer (n-1 subunits) + 39.9972 Phosphate